Galactose metabolism - Arvicola amphibius (Eurasian water vole)
KEGG pathway aamp00052
Organism: Arvicola amphibius (Eurasian water vole) (Eukaryotes > Animals > Mammals > Rodents)
Genes are placed on KEGG's reference pathway by orthology. The organism may not use every step.
Class: Metabolism > Carbohydrate metabolism

Galactose degradation, Leloir pathway, galactose => alpha-D-glucose-1P (module M00632, complete in this genome):
Step 1: D-Galactose <=> alpha-D-Galactose (R10619, EC 5.1.3.3). Catalysed by aldose 1-epimerase: Galm (119806392).
Step 2: alpha-D-Galactose => alpha-D-Galactose 1-phosphate. ATP + alpha-D-Galactose <=> ADP + alpha-D-Galactose 1-phosphate (R01092, EC 2.7.1.6). Catalysed by galactokinase: Galk1 (119812430).
Step 3: alpha-D-Galactose 1-phosphate + UDP-glucose <=> UDP-alpha-D-galactose + D-Glucose 1-phosphate. UDP-glucose + alpha-D-Galactose 1-phosphate <=> D-Glucose 1-phosphate + UDP-alpha-D-galactose (R00955, EC 2.7.7.12). Catalysed by UDPglucose--hexose-1-phosphate uridylyltransferase: Galt (119826710).
Step 4: UDP-alpha-D-galactose <=> UDP-glucose. UDP-glucose <=> UDP-alpha-D-galactose (R00291, EC 5.1.3.2). Catalysed by UDP-glucose 4-epimerase: Gale (119817455).

Further reactions:
D-Galactose <=> Galactitol. D-Galactose + NADH + H+ <=> Galactitol + NAD+ (R01093, EC 1.1.1.21). Catalysed by aldehyde reductase: 119807592, 119807788, 119807789, 119807790, 119807815.
D-Tagatose 6-phosphate <=> D-Tagatose 1,6-bisphosphate. D-Tagatose 6-phosphate + ATP <=> D-Tagatose 1,6-bisphosphate + ADP (R03236, EC 2.7.1.11). Catalysed by 6-phosphofructokinase 1: Pfkp (119816493), Pfkm (119822448), Pfkl (119822796).
D-Tagatose 6-phosphate <=> D-Tagatose 1,6-bisphosphate. CTP + D-Tagatose 6-phosphate <=> CDP + D-Tagatose 1,6-bisphosphate (R03237, EC 2.7.1.11). Catalysed by 6-phosphofructokinase 1: Pfkp, Pfkm, Pfkl.
D-Tagatose 6-phosphate <=> D-Tagatose 1,6-bisphosphate. UTP + D-Tagatose 6-phosphate <=> UDP + D-Tagatose 1,6-bisphosphate (R03238, EC 2.7.1.11). Catalysed by 6-phosphofructokinase 1: Pfkp, Pfkm, Pfkl.
D-Tagatose 6-phosphate <=> D-Tagatose 1,6-bisphosphate. ITP + D-Tagatose 6-phosphate <=> IDP + D-Tagatose 1,6-bisphosphate (R03239, EC 2.7.1.11). Catalysed by 6-phosphofructokinase 1: Pfkp, Pfkm, Pfkl.
D-Galactose <=> Galactitol. D-Galactose + NADPH + H+ <=> Galactitol + NADP+ (R01095, EC 1.1.1.21). Catalysed by aldehyde reductase: 119807592, 119807788, 119807789, 119807790, 119807815.
UDP-alpha-D-galactose => Lactose. UDP-alpha-D-galactose + D-Glucose <=> UDP + Lactose (R00503, EC 2.4.1.22). Catalysed by alpha-lactalbumin: Lalba (119822168); beta-1,4-galactosyltransferase 1: B4galt1 (119826215); beta-1,4-galactosyltransferase 2: B4galt2 (119816903).
Lactose => alpha-D-Glucose + D-Galactose. Lactose + H2O <=> alpha-D-Glucose + D-Galactose (R01678, EC 3.2.1.108, 3.2.1.23). Catalysed by lactase-phlorizin hydrolase: 119827729, 119827814, 119827830; beta-galactosidase: Glb1 (119810190).
alpha-D-Glucose <=> alpha-D-Glucose 6-phosphate. ATP + alpha-D-Glucose <=> ADP + alpha-D-Glucose 6-phosphate (R01786, EC 2.7.1.1, 2.7.1.2). Catalysed by hexokinase: Hk2 (119806784), Hk3 (119817811), Hk1 (119822689), Hkdc1 (119822980); glucokinase: Gck (119820164).
alpha-D-Glucose 6-phosphate <=> alpha-D-Glucose. alpha-D-Glucose 6-phosphate + H2O <=> alpha-D-Glucose + Orthophosphate (R01788, EC 3.1.3.9). Catalysed by glucose-6-phosphatase: G6pc1 (119812167), G6pc3 (119812873), G6pc2 (119819699).
alpha-D-Galactosyl-(1->3)-1D-myo-inositol <=> D-Galactose + myo-Inositol. alpha-D-Galactosyl-(1->3)-1D-myo-inositol + H2O <=> myo-Inositol + D-Galactose (R01194, EC 3.2.1.22). Catalysed by alpha-galactosidase: Gla (119804927).
Raffinose => Sucrose. Raffinose + H2O <=> D-Galactose + Sucrose (R01103, EC 3.2.1.22). Catalysed by alpha-galactosidase: Gla.
Sucrose => D-Glucose + D-Fructose. Sucrose + H2O <=> D-Fructose + D-Glucose (R00801, EC 3.2.1.10, 3.2.1.20, 3.2.1.48). Catalysed by sucrase-isomaltase: Si (119826420); maltase-glucoamylase: Mgam (119806650), Mgam2 (119806651); lysosomal alpha-glucosidase: Gaa (119812935); neutral alpha-glucosidase C: Ganc (119814386).
Melibiose => D-Galactose + D-Glucose. Melibiose + H2O <=> D-Galactose + D-Glucose (R01101, EC 3.2.1.22). Catalysed by alpha-galactosidase: Gla.
Stachyose => D-Galactose + Raffinose. Stachyose + H2O <=> Raffinose + D-Galactose (R03634, EC 3.2.1.22). Catalysed by alpha-galactosidase: Gla.
D-Gal alpha 1->6D-Gal alpha 1->6D-Glucose => Melibiose + D-Galactose. D-Gal alpha 1->6D-Gal alpha 1->6D-Glucose + H2O <=> D-Galactose + Melibiose (R05549, EC 3.2.1.22). Catalysed by alpha-galactosidase: Gla.
D-Glucose 1-phosphate <=> UDP-glucose. UTP + D-Glucose 1-phosphate <=> Diphosphate + UDP-glucose (R00289, EC 2.7.7.9). Catalysed by UTP--glucose-1-phosphate uridylyltransferase: Ugp2 (119826384).
D-Glucose 1-phosphate <=> alpha-D-Glucose 6-phosphate (R00959, EC 5.4.2.2). Catalysed by phosphoglucomutase: Pgm1 (119816454); phosphoglucomutase / phosphopentomutase: Pgm2 (119801435).
3-beta-D-Galactosyl-sn-glycerol <=> Glycerol + D-Galactose. 3-beta-D-Galactosyl-sn-glycerol + H2O <=> D-Galactose + Glycerol (R01104, EC 3.2.1.22). Catalysed by alpha-galactosidase: Gla.
Epimelibiose <=> D-Mannose + D-Galactose. Epimelibiose + H2O <=> D-Mannose + D-Galactose (R01329, EC 3.2.1.22). Catalysed by alpha-galactosidase: Gla.
Melibiitol <=> D-Sorbitol + D-Galactose. Melibiitol + H2O <=> D-Sorbitol + D-Galactose (R02926, EC 3.2.1.22). Catalysed by alpha-galactosidase: Gla.

Compounds on the reference map, across all species:
UDP-glucose; D-Glucose; UDP-alpha-D-galactose; D-Fructose 6-phosphate; Sucrose; D-Fructose; D-Glucose 1-phosphate; Glycerone phosphate; Glycerol; D-Glyceraldehyde 3-phosphate; D-Galactose; myo-Inositol; D-Mannose; Lactose; alpha-D-Glucose; alpha-D-Galactose 1-phosphate; Raffinose; D-Glyceraldehyde; alpha-D-Glucose 6-phosphate; D-Sorbitol; D-Tagatose; D-Galactonate; alpha-D-Galactose; D-Tagatose 6-phosphate; D-Galactose 6-phosphate; N-Acetyl-D-galactosamine; 2-Dehydro-3-deoxy-D-galactonate; alpha-D-Galactosyl-(1->3)-1D-myo-inositol; 2-Dehydro-3-deoxy-6-phospho-D-galactonate; Stachyose; Galactitol; D-Galactosamine; D-Galactono-1,5-lactone; D-Galactono-1,4-lactone; UDP-alpha-D-galactofuranose; D-Tagatose 1,6-bisphosphate; Lactose 6'-phosphate; Melibiitol; Epimelibiose; 3-beta-D-Galactosyl-sn-glycerol; Melibiose; D-Gal alpha 1->6D-Gal alpha 1->6D-Glucose; Galactan; Galactitol 1-phosphate; N-Acetyl-D-galactosamine 6-phosphate; D-Galactosamine 6-phosphate

Modules complete in this genome:
Galactose degradation, Leloir pathway, galactose => alpha-D-glucose-1P (M00632)
UDP-Gal biosynthesis, Gal => UDP-Gal (M00554)

Related pathways:
Glycolysis / Gluconeogenesis; Pentose phosphate pathway; Pentose and glucuronate interconversions; Fructose and mannose metabolism; Amino sugar and nucleotide sugar metabolism
